Glycerolipid metabolism - Streptococcus sp. NPS 308
KEGG pathway strn00561
Organism: Streptococcus sp. NPS 308 (Prokaryotes > Bacteria > Bacilli > Streptococcus)
The steps and any description are KEGG's general ones. This genome's genes are matched to them by orthology.
Class: Metabolism > Lipid metabolism

[Reactions]
  1-Acyl-sn-glycerol 3-phosphate => Phosphatidate. Phosphatidate + CoA <=> 1-Acyl-sn-glycerol 3-phosphate + Acyl-CoA (R02241, EC 2.3.1.51). Catalysed by 1-acyl-sn-glycerol-3-phosphate acyltransferase: plsC (SNAG_0578).
  Glycerol => sn-Glycerol 3-phosphate. ATP + Glycerol <=> ADP + sn-Glycerol 3-phosphate (R00847, EC 2.7.1.30). Catalysed by glycerol kinase: glpK (SNAG_1818).
  Acyl phosphate + sn-Glycerol 3-phosphate => 1-Acyl-sn-glycerol 3-phosphate. Acyl phosphate + sn-Glycerol 3-phosphate <=> 1-Acyl-sn-glycerol 3-phosphate + Orthophosphate (R12241, EC 2.3.1.275). Catalysed by acyl phosphate:glycerol-3-phosphate acyltransferase: plsY (SNAG_0847).
  1,2-Diacyl-sn-glycerol => 1,2-Diacyl-3-alpha-D-glucosyl-sn-glycerol. UDP-glucose + 1,2-Diacyl-sn-glycerol <=> UDP + 1,2-Diacyl-3-alpha-D-glucosyl-sn-glycerol (R10850, EC 2.4.1.337). Catalysed by 1,2-diacylglycerol 3-alpha-glucosyltransferase: mgs (SNAG_1157).
  D-Glycerate => 2-Phospho-D-glycerate. D-Glycerate + ATP <=> 2-Phospho-D-glycerate + ADP (R08572, EC 2.7.1.165). Catalysed by glycerate 2-kinase: glxK (SNAG_0974).
  Acyl-[acyl-carrier protein] => Acyl phosphate. Acyl-[acyl-carrier protein] + Orthophosphate <=> Acyl phosphate + Acyl-carrier protein (R12240, EC 2.3.1.274). Catalysed by phosphate acyltransferase: plsX (SNAG_0088).
